Citrate Lyase Activation (SMP0489792)

Organism: Dialister succinatiphilus YIT 11850
Category: Metabolite Pathway / Metabolic
Propagated by homology from SMP0002087

Summary:
The citrate lyase activation starts with a 3-dephospho-CoA reacting with ATP and a hydrogen ion through a triphosphoribosyl-dephospho-CoA synthase resulting in a adenine and a 2'-(5'-triphospho-alpha-D-ribosyl)-3'-dephospho-CoA. The latter compound in turn reacts with with a citrate lyase acyl-carrier protein through a apo-citrate lyase phosphoribosyl-dephospho-CoA transferase resulting in the release of a pyrophosphate and a hydrogen ion and a holo citrate lyase acyl-carrier protein.This protein complex can either react with a hydrogen ion and a acetate resulting in the release of a water and an acetyl-holo citrate lyase acyl-carrier protein. The holo acyl-carrier protein creacts with an ATP and an acetate through a citrate lyase synthase resulting in the release of an AMP, a pyrophosphate and an acetyl-holo citrate lyase acyl-ccarrier protein. The holo citrate lyase acyl-carrier protein can also interact with an S-acetyl phosphopantethiene resulting in the release of a 4-phosphopantethiene and an acetyl-holo citrate lyase acyl-carrier protein.

Proteins:
[Citrate [pro-3S]-lyase] ligase

Genes in the diagram:
HMPREF9453_00080, HMPREF9453_00189, HMPREF9453_00766

Compounds and other labels in the diagram:
2'-(5-Triphosphoribosyl)-3'-dephospho-CoA; 4'-phosphopantetheine; [a holo citrate lyase acyl-carrier protein];  [an apo citrate-lyase acyl-carrier protein]; Acetic acid; Adenine; Adenosine monophosphate; Adenosine triphosphate; an acetyl-[holo citrate lyase acyl-carrier protein]; Dephospho-CoA; Hydrogen Ion; Protein; Pyrophosphate; S-acetyl phosphopantetheine; Water